Folate biosynthesis in Roseobacter sp. SK209-2-6
Subsystem of E_coli_KTE31_388739.3_r30_removed (MGXlab/DNNGIOR), a genome-scale metabolic model of Roseobacter sp. SK209-2-6. It holds 14 reactions and 16 genes.
The model file names no subsystems; reactions are grouped by the subsystem or pathway that their identifiers have in BiGG, VMH, KEGG or MetaCyc, so a group may be only a fragment of its pathway.

- 2,5-Diaminopyrimidine nucleoside triphosphate ⇌ 2,5-Diamino-6-(5'-triphosphoryl-3',4'-trihydroxy-2'-oxopentyl)- amino-4-oxopyrimidine in the cytosol. 2,5-Diaminopyrimidine nucleoside triphosphate mutase (EC 3.5.4.16), encoded by fig|388739.3.peg.3240 or fig|388739.3.peg.1538.
- 2,5-Diamino-6-(5'-triphosphoryl-3',4'-trihydroxy-2'-oxopentyl)- amino-4-oxopyrimidine → 7,8-Dihydroneopterin 3'-triphosphate + H2O in the cytosol. 2-Amino-4-hydroxy-6-(erythro-1,2,3-trihydroxypropyl) dihydropteridine triphosphate hydrolase (EC 3.5.4.16), encoded by fig|388739.3.peg.3240.
- 3 H2O + 7,8-Dihydroneopterin 3'-triphosphate → 3 Phosphate + 3 H+ + Dihydroneopterin in the cytosol. 2-Amino-4-hydroxy-6-(erythro-1,2,3-trihydroxypropyl) dihydropteridine triphosphate phosphohydrolase (alkaline optimum) (EC 3.1.3.1), encoded by fig|388739.3.peg.3869 or fig|388739.3.peg.4139 or fig|388739.3.peg.3229 or fig|388739.3.peg.4434 or fig|388739.3.peg.3256.
- Dihydroneopterin ⇌ Glycolaldehyde + 6-hydroxymethyl dihydropterin in the cytosol. 2-amino-4-hydroxy-6-(D-erythro-1,2,3-trihydroxypropyl)-7,8-dihydropteridine glycolaldehyde-lyase (EC 4.1.2.25), encoded by fig|388739.3.peg.481.
- ATP + 6-hydroxymethyl dihydropterin → AMP + H+ + 2-Amino-4-hydroxy-6-hydroxymethyl-7-8-dihydropteridinediphosphate in the cytosol. ATP:2-amino-4-hydroxy-6-hydroxymethyl-7,8-dihydropteridine 6'-pyrophosphotransferase (EC 2.7.6.3), encoded by fig|388739.3.peg.2842.
- ABEE + 6-hydroxymethyl dihydropterin ⇌ H2O + Dihydropteroate in the cytosol. 2-amino-4-hydroxy-6-hydroxymethyl-7,8-dihydropteridine:4-aminobenzoate 2-amino-4-hydroxydihydropteridine-6-methenyltransferase (EC 2.5.1.15), encoded by fig|388739.3.peg.2842 or fig|388739.3.peg.482.
- ATP + L-Glutamate + Dihydropteroate → ADP + Phosphate + H+ + Dihydrofolate in the cytosol. 7,8-dihydropteroate:L-glutamate ligase (ADP-forming) (EC 6.3.2.12, 6.3.2.17), encoded by fig|388739.3.peg.1486.
- Dihydrobiopterin + NADH + H+ ⇌ Tetrahydrobiopterin + NAD in the cytosol. 5,6,7,8-tetrahydrobiopterin:NAD+ oxidoreductase (EC 1.5.1.34, 1.6.99.7), encoded by fig|388739.3.peg.156.
- NADPH + H+ + Dihydrobiopterin ⇌ NADP + Tetrahydrobiopterin in the cytosol. 5,6,7,8-tetrahydrobiopterin:NADP+ oxidoreductase (EC 1.5.1.34), encoded by fig|388739.3.peg.156.
- L-Glutamine + Chorismate ⇌ L-Glutamate + ADC in the cytosol. chorismate:L-glutamine aminotransferase (EC 2.6.1.85), encoded by fig|388739.3.peg.3023 or fig|388739.3.peg.1055.
- ATP + L-Glutamate + Tetrahydrofolate → THF-L-glutamate + ADP + Phosphate + H+ in the cytosol. Tetrahydrofolate:L-glutamate gamma-ligase (ADP-forming) (EC 6.3.2.17), encoded by fig|388739.3.peg.1486.
- ADC → Pyruvate + H+ + ABEE in the cytosol. 4-amino-4-deoxychorismate pyruvate-lyase (EC 4.1.3.38), encoded by fig|388739.3.peg.3024.
- H2O + GTP → Formamidopyrimidine nucleoside triphosphate in the cytosol. GTP 8,9-hydrolase (EC 3.5.4.16), encoded by fig|388739.3.peg.3240.
- Base Q + 2 NADP ⇌ 7-Cyano-7-deazaguanine + 2 NADPH + 3 H+ in the cytosol. 7-aminomethyl-7-carbaguanine:NADP+ oxidoreductase (EC 1.7.1.13), encoded by fig|388739.3.peg.563.